Lysine biosynthesis in Ancylobacter pratisalsi DSM 102029

Genome GCF_010669125.1 (Alphaproteobacteria); 10 of 12 orthologous groups present.

- MetL1, Aspartate kinase (COG0527; EC 2.7.2.4): G3A50_RS05395 (WP_163074299.1, 416 aa)
- Asd, Aspartate-semialdehyde dehydrogenase (COG0136; EC 1.2.1.11): G3A50_RS05810 (WP_163077341.1, 344 aa)
- DapA, 4-hydroxy-tetrahydrodipicolinate synthase (COG0329; EC 4.3.3.7): G3A50_RS07490 (WP_163074662.1, 310 aa), G3A50_RS07595 (WP_163074679.1, 307 aa), G3A50_RS08240 (WP_163074786.1, 301 aa), G3A50_RS09715 (WP_163075055.1, 300 aa), G3A50_RS10390 (WP_163075222.1, 298 aa), G3A50_RS11630 (WP_246251627.1, 311 aa), G3A50_RS21005 (WP_210255187.1, 296 aa), G3A50_RS21180 (WP_163077080.1, 302 aa)
- DapB, 4-hydroxy-tetrahydrodipicolinate reductase (COG0289; EC 1.17.1.8): G3A50_RS06895 (WP_163074557.1, 269 aa), G3A50_RS11200 (WP_163075355.1, 271 aa)
- DapD, Tetrahydrodipicolinate N-succinyltransferase (COG2171; EC 2.3.1.117): G3A50_RS08965 (WP_163074915.1, 280 aa)
- AbgB, N-acetyldiaminopimelate deacetylase (COG1473; EC 3.5.1.47): G3A50_RS08810 (WP_210255255.1, 394 aa), G3A50_RS11385 (WP_163075387.1, 384 aa), G3A50_RS19035 (WP_163076707.1, 389 aa)
- DapF, Diaminopimelate epimerase (COG0253; EC 5.1.1.7): G3A50_RS14740 (WP_163075973.1, 293 aa)
- LysA, Diaminopimelate decarboxylase (COG0019; EC 4.1.1.20): G3A50_RS09420 (WP_163074998.1, 376 aa), G3A50_RS10600 (WP_163075257.1, 422 aa)
- ARO8, 2-aminoadipate aminotransferase (COG1167; EC 2.6.1.39): G3A50_RS02465 (WP_163073778.1, 507 aa), G3A50_RS11345 (WP_163075380.1, 466 aa), G3A50_RS12060 (WP_163075506.1, 467 aa)
- LysX, LysW-2-aminoadipate ligase (COG0189; EC 6.3.2.43): G3A50_RS09970 (WP_163075149.1, 314 aa), G3A50_RS16490 (WP_163076272.1, 302 aa)
Not found in this genome: Lys2b (COG3320), Saccharopine reductase (COG1748)
